Organism: Pseudomonas moorei. Proteins placed by automatic annotation (unreviewed entries).

Sub-pathway: L-homocysteine from S-adenosyl-L-homocysteine
Step 1 of 1: adenosylhomocysteinase (EC 3.13.2.1). Genes: ahcY (SAMN04490195_5112, A0A1H1IA00)
  S-adenosyl-L-homocysteine + H2O = L-homocysteine + adenosine [RHEA:21708]

Pathway: L-homocysteine biosynthesis (amino-acid biosynthesis) in Pseudomonas moorei.
